One subsystem of Path2Models BMID000000141402, a genome-scale metabolic model of Burkholderia sp. (strain 383): 7 reactions and 28 genes.
The model assigns no subsystems; reactions are grouped by the KEGG pathway of their KEGG reaction, so a group may be only a fragment of its pathway. Arrows are two-way because the pipeline did not curate directions.

1. L-Alanine:NAD+ oxidoreductase (deaminating), EC 1.4.1.1
   H2O + L-alanine zwitterion + NAD(+) ⇌ H(+) + NADH(2-) + NH4(+) + pyruvate  (intracellular)
   Genes: Bcep18194_B1797 or Bcep18194_A5156 or Bcep18194_B3022 or MetaCyc_GHLS_5216_MONOMER
   KEGG R00396

2. L-glutamate:NAD+ oxidoreductase (deaminating), EC 1.4.1.2, 1.4.1.3, 1.4.1.4
   H2O + NAD(+) + L-glutamate ⇌ H(+) + NADH(2-) + NH4(+) + 2-oxoglutarate  (intracellular)
   Genes: Bcep18194_B1137 or Bcep18194_A3754 or Bcep18194_A3500 or Bcep18194_C6655 or MetaCyc_GHLS_4556_MONOMER
   KEGG R00243

3. Taurine, 2-oxoglutarate:O2 oxidoreductase (sulfite-forming), EC 1.14.11.17
   CO(2) + ammonioacetaldehyde + succinate(2-) + HSO(3)(-) ⇌ 2-oxoglutarate + taurine + dioxygen  (intracellular)
   Genes: Bcep18194_A4841 or Bcep18194_B2065 or Bcep18194_B2066 or MetaCyc_GHLS_5484_MONOMER or MetaCyc_GHLS_5485_MONOMER or MetaCyc_GHLS_1705_MONOMER
   KEGG R05320

4. (5-L-glutamyl)-peptide:taurine 5-glutamyltransferase, EC 2.3.2.2
   taurine + (5-L-Glutamyl)-peptide ⇌ a peptide + 5-Glutamyl-taurine  (intracellular)
   Genes: Bcep18194_A6001 or Bcep18194_A6223 or Bcep18194_B0996 or Bcep18194_B1850 or Bcep18194_C6623
   KEGG R01687

5. acetyl-CoA:phosphate acetyltransferase, EC 2.3.1.8
   CoA + acetyl phosphate(2-) ⇌ acetyl-CoA(4-) + phosphate  (intracellular)
   Genes: Bcep18194_B1994 or Bcep18194_B2634 or MetaCyc_GHLS_5413_MONOMER or MetaCyc_GHLS_6055_MONOMER
   KEGG R00230

6. acetyl-phosphate:sulfite S-acetyltransferase (acyl-phosphate hydrolysing, 2-oxoethyl-forming), EC 2.3.3.15
   acetyl phosphate(2-) + HSO(3)(-) ⇌ sulfoacetaldehyde + phosphate  (intracellular)
   Genes: Bcep18194_B1993 or MetaCyc_GHLS_5412_MONOMER
   KEGG R05651

7. ATP:acetate phosphotransferase, EC 2.7.2.1, 2.7.2.15
   acetyl phosphate(2-) + ADP ⇌ acetate + ATP  (intracellular)
   Genes: Bcep18194_B2633 or MetaCyc_GHLS_6054_MONOMER
   KEGG R00315

Genes: Bcep18194_B1797, Bcep18194_A5156, Bcep18194_B3022, MetaCyc_GHLS_5216_MONOMER, Bcep18194_B1137, Bcep18194_A3754, Bcep18194_A3500, Bcep18194_C6655, MetaCyc_GHLS_4556_MONOMER, Bcep18194_A4841, Bcep18194_B2065, Bcep18194_B2066, MetaCyc_GHLS_5484_MONOMER, MetaCyc_GHLS_5485_MONOMER, MetaCyc_GHLS_1705_MONOMER, Bcep18194_B1994, Bcep18194_B2634, MetaCyc_GHLS_5413_MONOMER, MetaCyc_GHLS_6055_MONOMER, Bcep18194_B1993, MetaCyc_GHLS_5412_MONOMER, Bcep18194_A6001, Bcep18194_A6223, Bcep18194_B0996, Bcep18194_B1850, Bcep18194_C6623, Bcep18194_B2633, MetaCyc_GHLS_6054_MONOMER

Subsystem: Taurine and hypotaurine metabolism